Carbohydrate metabolism > nucleotide sugar biosynthesis > UDP-D-galacturonic acid biosynthesis > salvage biosynthesis > galacturonokinase
Malus domestica, MapMan bin assignment (PLAZA 5.0)

Identifier: 3.13.4.2.1
Parent bin: Carbohydrate metabolism > nucleotide sugar biosynthesis > UDP-D-galacturonic acid biosynthesis > salvage biosynthesis

Genes assigned to this bin (2):
- MD16G1240500
- MD13G1235800
